1,6-anhydro-N-acetylmuramate degradation in Proteus mirabilis HI4320

Class: Amino-sugar metabolism. Proteins placed by automatic annotation (unreviewed entries).

Member: N-acetylmuramic acid 6-phosphate etherase (EC 4.2.1.126). Genes: murQ (PMI3138, B4F0V1), murQ (PMI3514, B4F2S7)
  N-acetyl-D-muramate 6-phosphate + H2O = N-acetyl-D-glucosamine 6-phosphate + (R)-lactate [RHEA:26410]
